L-cysteine biosynthesis in Sphingopyxis italica

Class: Amino-acid biosynthesis. Proteins placed by automatic annotation (unreviewed entries).

Sub-pathway: L-cysteine from L-serine
Step 2 of 2: cysteine synthase (EC 2.5.1.47). Genes: GGR90_001775 (A0A7X6B8C7)
  O-acetyl-L-serine + hydrogen sulfide = L-cysteine + acetate [RHEA:14829]
